# beta-Alanine metabolism - Corynebacterium felinum
KEGG pathway cfeu00410
Organism: Corynebacterium felinum (Prokaryotes > Bacteria > Actinomycetota > Corynebacterium)
Derived from the reference map by orthology, which does not show that the pathway is active here.
Class: Metabolism > Metabolism of other amino acids

[Reactions]
  Propenoyl-CoA <=> 3-Hydroxypropionyl-CoA. 3-Hydroxypropionyl-CoA <=> Propenoyl-CoA + H2O (R03045, EC 4.2.1.17). Catalysed by enoyl-CoA hydratase: echA3 (CFELI_05845).
  3-Oxopropanoate => Acetyl-CoA. 3-Oxopropanoate + CoA + NAD+ <=> Acetyl-CoA + CO2 + NADH + H+ (R00705, EC 1.2.1.18, 1.2.1.27). Catalysed by malonate-semialdehyde dehydrogenase (acetylating) / methylmalonate-semialdehyde dehydrogenase: mmsA1 (CFELI_02205), mmsA2 (CFELI_05830).
  3-Oxopropanoate => Acetyl-CoA. 3-Oxopropanoate + CoA + NADP+ <=> Acetyl-CoA + CO2 + NADPH + H+ (R00706, EC 1.2.1.18). Catalysed by malonate-semialdehyde dehydrogenase (acetylating) / methylmalonate-semialdehyde dehydrogenase: mmsA1, mmsA2.
  beta-Alanine <=> 3-Oxopropanoate. beta-Alanine + 2-Oxoglutarate <=> 3-Oxopropanoate + L-Glutamate (R00908, EC 2.6.1.19, 2.6.1.55). Catalysed by 4-aminobutyrate aminotransferase / (S)-3-amino-2-methylpropionate transaminase / 5-aminovalerate transaminase: gabT (CFELI_10670); taurine---2-oxoglutarate transaminase: davT (CFELI_02210).
  beta-Alanine => Pantothenate. ATP + (R)-Pantoate + beta-Alanine <=> AMP + Diphosphate + Pantothenate (R02473, EC 6.3.2.1). Catalysed by pantoate--beta-alanine ligase: panC1 (CFELI_08765), panC2 (CFELI_12195).
